Phospholipid biosynthesis in Halobellus ramosii DSM 26177

Genome GCF_024498335.1 (Euryarchaeota); 4 of 8 orthologous groups present.

- CdsA, CDP-diglyceride synthetase (COG0575; EC 2.7.7.41): NO362_RS01625 (WP_256545877.1, 180 aa)
- Cls, Phosphatidylserine/phosphatidylglycerophosphate/cardiolipin synthase (COG1502; EC 2.7.8.8): NO362_RS07375 (WP_256544735.1, 582 aa)
- Psd, Phosphatidylserine decarboxylase (COG0688; EC 4.1.1.65): NO362_RS03330 (WP_256546110.1, 201 aa)
- PgsA, Phosphatidylglycerophosphate synthase (COG0558; EC 2.7.8.5): NO362_RS08850 (WP_121570841.1, 206 aa)
Not found in this genome: PlsB (COG2937), PlsC (COG0204), PgpA (COG1267), PgpB (COG0671)
